Organism: Cairina moschata. Proteins placed by automatic annotation (unreviewed entries).

Sub-pathway: GDP-L-fucose from GDP-alpha-D-mannose
Step 1 of 2: GDP-mannose 4,6-dehydratase (EC 4.2.1.47). Genes: ENSCMMG00000006798.1 (A0A8C3BT40)
  GDP-alpha-D-mannose = GDP-4-dehydro-alpha-D-rhamnose + H2O [RHEA:23820]

Pathway: GDP-L-fucose biosynthesis via de novo pathway (nucleotide-sugar biosynthesis) in Cairina moschata.
